EMBL GEMs Arcobacter anaerophilus IR 1: Reactions with no subsystem
Organism: Arcobacter anaerophilus IR 1
11 reactions and 8 genes.

1. Alcohol dehydrogenase (butanol) NADP depnedent, EC 1.1.1, 1.1.1.-, 1.1.1.1
   NADP+ + Butanol → Butanal + H+ + NADPH  (cytosol)
   Genes: WP_044417245.1

2. Arsenate reductase (thioredoxin), EC 1.20.4.4
   Arsenate + Reduced thioredoxin → Arsenite + H2O + Oxidized thioredoxin  (cytosol)
   Genes: WP_044417024.1

3. Cystathionine b synthase
   L-Homocysteine + L-Serine → H2O + L Cystathionine  (cytosol)

4. Cystathionine g lyase
   H2O + L Cystathionine → 2-Oxobutanoate + L-Cysteine + Ammonium  (cytosol)
   Genes: WP_044415806.1

5. SCYSSL
   2 Reduced glutathione + S-Sulfo-L-cysteine ⇌ L-Cysteine + Oxidized glutathione + H+ + Sulfite  (cytosol)

6. Biomass reaction
   0.000215957 10-Formyltetrahydrofolate + 0.497466 L-Alanine + 0.000215957 S-Adenosyl-L-methionine + 0.286451 L-Arginine + 0.233442 L-Asparagine + 0.233442 L-Aspartate + 52.4155 ATP + 0.00504062 Calcium + 0.00504062 Chloride + 0.000557809 CoA + 9.68419e-05 Co2+ + 0.129292 CTP + 0.000686609 Cu2+ + 0.0886878 L-Cysteine + 0.0253397 DATP + 0.0261638 DCTP + 0.0261638 DGTP + 0.0253397 DTTP + 0.000215957 FAD + 0.00650293 Fe2+ + 0.00756142 Fe3+ + 0.254849 L-Glutamine + 0.254849 L-Glutamate + 0.59329 Glycine + 0.208303 GTP + 47.0666 H2O + 0.0917461 L-Histidine + 0.281354 L-Isoleucine + 0.189029 Potassium + 0.436303 L-Leucine + 0.332324 L-Lysine + 0.148832 L-Methionine + 0.00840103 Magnesium + 0.000215957 5,10-Methylenetetrahydrofolate + 0.000669178 Mn2+ + 9.68419e-05 Menaquinol 8 + 0.00177318 NAD+ + 0.000432883 NADP+ + 0.179414 L-Phenylalanine + 0.214074 L-Proline + 0.000215957 Pyridoxal 5'-phosphate + 0.000215957 Riboflavin + 0.208977 L-Serine + 0.004201 Sulfate + 0.000215957 5,6,7,8-Tetrahydrofolate + 0.000215957 Thiamine diphosphate + 0.245675 L-Threonine + 0.0550478 L-Tryptophan + 0.133541 L-Tyrosine + 0.0968419 Undecaprenyl-diphospho-N-acetylmuramoyl-(N-acetylglucosamine)-L-ala-D-glu-meso-2,6-diaminopimeloyl-D-ala-D-ala + 0.139553 UTP + 0.409798 L-Valine + 0.000330231 Zinc → 52.2462 ADP + 52.2462 H+ + 52.242 Phosphate + 0.749462 Diphosphate  (cytosol)

7. Glutathione peroxidase
   Oxidized glutathione + 2 H2O ⇌ 2 Reduced glutathione + Hydrogen peroxide  (extracellular space)
   Genes: WP_044416828.1

8. IMP cyclohydrolase, EC 3.5.4.10
   5-Formamido-1-(5-phospho-D-ribosyl)imidazole-4-carboxamide → H2O + IMP  (cytosol)
   Genes: WP_044417668.1

9. OP4ENH3, EC 4.2.1.80
   H2O + 2-Oxopent-4-enoate → 4-Hydroxy-2-oxopentanoate  (cytosol)
   Genes: WP_044415119.1

10. HOPNTAL3, EC 4.1.3.39
   4-Hydroxy-2-oxopentanoate → Acetaldehyde + Pyruvate  (cytosol)
   Genes: WP_044415121.1

11. Alcohol dehydrogenase (ethanol, NADP), EC 1.1.1.71
   Acetaldehyde + H+ + NADPH → Ethanol + NADP+  (cytosol)
   Genes: WP_044414968.1